Organism: Drosophila melanogaster

Ligands in cell-cell communication lists:
- BthD (Selenoprotein BthD): listed by FlyPhoneDB2; other; low rank; prediction
- ana (Protein anachronism): listed by FlyPhoneDB2; other; low rank; prediction

Receptor: S
Protein name: Protein Star